Ether lipid biosynthesis in Polyangium fumosum

Class: Glycerolipid metabolism. Proteins placed by automatic annotation (unreviewed entries).

Other members. Genes: E8A74_47845 (A0A4U1IKZ8)
